Riboflavin biosynthesis in Nitratireductor pacificus pht-3B

Class: Cofactor biosynthesis. Proteins placed by automatic annotation (unreviewed entries).

Sub-pathway: 2-hydroxy-3-oxobutyl phosphate from D-ribulose 5-phosphate
Step 1 of 1: 3,4-dihydroxy-2-butanone-4-phosphate synthase (EC 4.1.99.12). Genes: ribB (NA2_06103, K2MCJ2)
  D-ribulose 5-phosphate = (2S)-2-hydroxy-3-oxobutyl phosphate + formate + H(+) [RHEA:18457]

Sub-pathway: 5-amino-6-(D-ribitylamino)uracil from GTP
Step 2 of 4: diaminohydroxyphosphoribosylaminopyrimidine deaminase (EC 3.5.4.26); 5-amino-6-(5-phosphoribosylamino)uracil reductase (EC 1.1.1.193). Genes: NA2_03362 (K2MHP0)
  2,5-diamino-6-hydroxy-4-(5-phosphoribosylamino)-pyrimidine + H2O + H(+) = 5-amino-6-(5-phospho-D-ribosylamino)uracil + NH4(+) [RHEA:21868]
  5-amino-6-(5-phospho-D-ribitylamino)uracil + NADP(+) = 5-amino-6-(5-phospho-D-ribosylamino)uracil + NADPH + H(+) [RHEA:17845]

Sub-pathway: riboflavin from 2-hydroxy-3-oxobutyl phosphate and 5-amino-6-(D-ribitylamino)uracil
Step 1 of 2: 6,7-dimethyl-8-ribityllumazine synthase (EC 2.5.1.78). Genes: ribH (NA2_04082, K2LRK6), ribH (NA2_03352, K2N827)
  (2S)-2-hydroxy-3-oxobutyl phosphate + 5-amino-6-(D-ribitylamino)uracil = 6,7-dimethyl-8-(1-D-ribityl)lumazine + phosphate + 2 H2O + H(+) [RHEA:26152]
